A KEGG organism pathway
Organism: Mus caroli (Ryukyu mouse) (Eukaryotes > Animals > Mammals > Rodents)
Genes are placed on KEGG's reference pathway by orthology. The organism may not use every step.

Interactions and regulation (reference wiring, genes placed by orthology):
* Retinoate/9-cis-Retinoic acid has lost its interaction with the complex of Rarb + Rxra/Rxrb/Rxrg.
* The complex of Rassf1 + Rassf5 has lost its interaction with Stk4.
* 110293174 [CDKN2A] has lost its interaction with the complex of Cdk4/Cdk6 + Ccnd1.
* The complex of Cdk4/Cdk6 + Ccnd1 phosphorylates Rb1.
* Kras activates Rassf1, Pik3ca group (Pik3ca, Pik3cd, Pik3cb, Pik3r1, Pik3r2, Pik3r3) and Braf/Raf1/Araf.
* Rassf1 binds Rassf5.
* Rassf1 has lost its interaction with Ccnd1.
* Pik3ca group activates Phosphatidylinositol-3,4,5-trisphosphate.
* Phosphatidylinositol-3,4,5-trisphosphate activates Akt2/Akt3/Akt1 and Pdpk1.
* Pdpk1 activates Akt2/Akt3/Akt1 by phosphorylation.
* Akt2/Akt3/Akt1 inhibits Bad, Casp9 and Foxo3 by phosphorylation.
* Braf/Raf1/Araf activates Map2k1/Map2k2 by phosphorylation.
* Map2k1/Map2k2 activates Mapk3/Mapk1 by phosphorylation.
* Mapk3/Mapk1 induces expression of Ccnd1.
* E2f1/E2f2/E2f3 dissociates from Rb1.
* Egf activates Egfr and Erbb2.
* Erbb2 activates Grb2 and Pik3ca/Pik3cd/Pik3cb.
* Erbb2 activates Plcg1/Plcg2 by phosphorylation.
* Grb2 activates Sos2/Sos1.
* Sos2/Sos1 activates Hras/Kras/Nras.
* Hras/Kras/Nras activates Braf/Raf1/Araf.
* Plcg1/Plcg2 activates Calcium cation and Diacylglycerol.
* Diacylglycerol activates Prkca/Prkcb/Prkcg.
* Prkca/Prkcb/Prkcg activates Braf/Raf1/Araf.
* Calcium cation activates Prkca/Prkcb/Prkcg.
* Pik3ca/Pik3cd/Pik3cb activates Phosphatidylinositol-3,4,5-trisphosphate.
* Egfr activates Grb2 and Pik3ca/Pik3cd/Pik3cb.
* Egfr activates Plcg1/Plcg2 by phosphorylation.
* Tgfa activates Egfr and Erbb2.
* Hgf activates Met.
* Met activates Grb2 and Pik3ca/Pik3cd/Pik3cb.
* Tp53 has lost its interaction with Cdkn1a, Gadd45b/Gadd45a/Gadd45g, Bax, Bak1, Ddb2 and Polk.
* Eml4/Alk activates Pik3ca/Pik3cd/Pik3cb and Jak3.
* Eml4/Alk indirectly activates Hras/Kras/Nras.
* Jak3 activates Stat3/Stat5b/110304461 [STAT5A] by phosphorylation.
* Kif5a group (Kif5a, Kif5b, Kif5c, Ret) is linked to Hras/Kras/Nras (relation type not given).

Genes:
* Fhit (110309527): bis(5'-adenosyl)-triphosphatase [K01522; EC 3.6.1.29]
* Rarb (110309199): retinoic acid receptor beta isoform X2 [K08528]
* Rxra (110308122): retinoic acid receptor RXR-alpha isoform X1 [K08524]
* Rxrb (110312146): retinoic acid receptor RXR-beta isoform X3 [K08525]
* Rxrg (110290588): retinoic acid receptor RXR-gamma isoform X1 [K08526]
* 110293174: cyclin-dependent kinase inhibitor 2A [K06621]
* Cdk4 (110303132): cyclin-dependent kinase 4 isoform X1 [K02089; EC 2.7.11.22]
* Cdk6 (110294345): cyclin-dependent kinase 6 [K02091; EC 2.7.11.22]
* Ccnd1 (110298189): G1/S-specific cyclin-D1 isoform X1 [K04503]
* Rb1 (110309179): retinoblastoma-associated protein [K06618]
* E2f1 (110289983): transcription factor E2F1 [K17454]
* E2f2 (110293508): transcription factor E2F2 isoform X1 [K09389]
* E2f3 (110308034): transcription factor E2F3 isoform X1 [K06620]
* Kras (110296194): GTPase KRas isoform X1 [K07827]
* Rassf1 (110301468): ras association domain-containing protein 1 isoform X2 [K09850]
* Rassf5 (110293075): ras association domain-containing protein 5 isoform X1 [K08015]
* Stk4 (110284093): serine/threonine-protein kinase 4 [K04411]
* Pik3ca (110290798): phosphatidylinositol 4,5-bisphosphate 3-kinase catalytic subunit alpha isoform [K00922; EC 2.7.1.153]
* Pik3cd (110292183): phosphatidylinositol 4,5-bisphosphate 3-kinase catalytic subunit delta isoform isoform X1 [K00922; EC 2.7.1.153]
* Pik3cb (110301355): phosphatidylinositol 4,5-bisphosphate 3-kinase catalytic subunit beta isoform [K00922; EC 2.7.1.153]
* Pik3r1 (110308009): phosphatidylinositol 3-kinase regulatory subunit alpha isoform X1 [K02649]
* Pik3r2 (110299855): phosphatidylinositol 3-kinase regulatory subunit beta isoform X1 [K02649]
* Pik3r3 (110292624): phosphatidylinositol 3-kinase regulatory subunit gamma [K02649]
* Pdpk1 (110312395): 3-phosphoinositide-dependent protein kinase 1 isoform X1 [K06276; EC 2.7.11.1]
* Akt2 (110297609): RAC-beta serine/threonine-protein kinase [K04456; EC 2.7.11.1]
* Akt3 (110294471): RAC-gamma serine/threonine-protein kinase isoform X1 [K04456; EC 2.7.11.1]
* Akt1 (110307022): RAC-alpha serine/threonine-protein kinase isoform X1 [K04456; EC 2.7.11.1]
* Bad (110285481): bcl2-associated agonist of cell death isoform X1 [K02158]
* Casp9 (110293440): caspase-9 [K04399; EC 3.4.22.62]
* Foxo3 (110302833): forkhead box protein O3 [K09408]
* Egf (110291005): pro-epidermal growth factor isoform X1 [K04357]
* Tgfa (110295684): protransforming growth factor alpha [K08774]
* Egfr (110304228): epidermal growth factor receptor isoform X1 [K04361; EC 2.7.10.1]
* Erbb2 (110304771): receptor tyrosine-protein kinase erbB-2 [K05083; EC 2.7.10.1]
* Hgf (110294216): hepatocyte growth factor isoform X1 [K05460]
* Met (110295947): hepatocyte growth factor receptor isoform X2 [K05099; EC 2.7.10.1]
* Grb2 (110304772): growth factor receptor-bound protein 2 isoform X1 [K04364]
* Sos2 (110306968): son of sevenless homolog 2 isoform X1 [K03099]
* Sos1 (110312423): son of sevenless homolog 1 [K03099]
* Hras (110297313): GTPase HRas isoform X2 [K02833]
* Nras (110290873): GTPase NRas [K07828]
* Araf (110287540): serine/threonine-protein kinase A-Raf isoform X1 [K08845; EC 2.7.11.1]
* Braf (110295945): serine/threonine-protein kinase B-raf isoform X5 [K04365; EC 2.7.11.1]
* Raf1 (110296919): RAF proto-oncogene serine/threonine-protein kinase isoform X1 [K04366; EC 2.7.11.1]
* Map2k1 (110301502): dual specificity mitogen-activated protein kinase kinase 1 [K04368; EC 2.7.12.2]
* Map2k2 (110303196): dual specificity mitogen-activated protein kinase kinase 2 isoform X1 [K04369; EC 2.7.12.2]
* Mapk3 (110297836): mitogen-activated protein kinase 3 [K04371; EC 2.7.11.24]
* Mapk1 (110311382): mitogen-activated protein kinase 1 [K04371; EC 2.7.11.24]
* Plcg1 (110290454): 1-phosphatidylinositol 4,5-bisphosphate phosphodiesterase gamma-1 [K01116; EC 3.1.4.11]
* Plcg2 (110300336): 1-phosphatidylinositol 4,5-bisphosphate phosphodiesterase gamma-2 isoform X1 [K05859; EC 3.1.4.11]
* Prkca (110304357): protein kinase C alpha type [K02677; EC 2.7.11.13]
* Prkcb (110297826): protein kinase C beta type isoform X1 [K19662; EC 2.7.11.13]
* Prkcg (110297763): protein kinase C gamma type [K19663; EC 2.7.11.13]
* Tp53 (110305297): cellular tumor antigen p53 isoform X1 [K04451]
* Cdkn1a (110283679): cyclin-dependent kinase inhibitor 1 [K06625]
* Gadd45b (110303739): growth arrest and DNA damage-inducible protein GADD45 beta [K04402]
* Gadd45a (110296344): growth arrest and DNA damage-inducible protein GADD45 alpha [K04402]
* Gadd45g (110308191): growth arrest and DNA damage-inducible protein GADD45 gamma [K04402]
* Bax (110297919): apoptosis regulator BAX isoform X1 [K02159]
* Bak1 (110283660): bcl-2 homologous antagonist/killer [K14021]
* Ddb2 (110290093): DNA damage-binding protein 2 isoform X1 [K10140]
* Polk (110308520): DNA polymerase kappa isoform X1 [K03511; EC 2.7.7.7]
* Kif5a (110302771): kinesin heavy chain [K10396; EC 5.6.1.3]
* Kif5b (110284486): kinesin-1 heavy chain isoform X1 [K10396; EC 5.6.1.3]
* Kif5c (110311369): kinesin heavy chain [K10396; EC 5.6.1.3]
* Ret (110295751): proto-oncogene tyrosine-protein kinase receptor Ret [K05126; EC 2.7.10.1]
* Eml4 (110284386): echinoderm microtubule-associated protein-like 4 isoform X1 [K15420]
* Alk (110312131): ALK tyrosine kinase receptor [K05119; EC 2.7.10.1]
* Jak3 (110299617): tyrosine-protein kinase JAK3 [K11218; EC 2.7.10.2]
* Stat3 (110306201): signal transducer and activator of transcription 3 isoform X1 [K04692]
* 110304461: signal transducer and activator of transcription 5A [K11223]
* Stat5b (110306026): signal transducer and activator of transcription 5B [K11224]

Compounds on the reference map, across all species:
Calcium cation; Diacylglycerol; Retinoate; D-myo-Inositol 1,4,5-trisphosphate; Phosphatidylinositol-3,4,5-trisphosphate; 9-cis-Retinoic acid

Name of this pathway: Non-small cell lung cancer - Mus caroli (Ryukyu mouse)
KEGG pathway mcal05223
Class: Human Diseases > Cancer: specific types

Lung cancer is a leading cause of cancer death among men and women in industrialized countries. Non-small-cell lung cancer (NSCLC) accounts for approximately 85% of lung cancer and represents a heterogeneous group of cancers, consisting mainly of squamous cell (SCC), adeno (AC) and large-cell carcinoma. Molecular mechanisms altered in NSCLC include activation of oncogenes, such as K-RAS, EGFR and EML4-ALK, and inactivation of tumorsuppressor genes, such as p53, p16INK4a, RAR-beta, and RASSF1. Point mutations within the K-RAS gene inactivate GTPase activity and the p21-RAS protein continuously transmits growth signals to the nucleus. Mutations or overexpression of EGFR leads to a proliferative advantage. EML4-ALK fusion leads to constitutive ALK activation, which causes cell proliferation, invasion, and inhibition of apoptosis. Inactivating mutation of p53 can lead to more rapid proliferation and reduced apoptosis. The protein encoded by the p16INK4a inhibits formation of CDK-cyclin-D complexes by competitive binding of CDK4 and CDK6. Loss of p16INK4a expression is a common feature of NSCLC. RAR-beta is a nuclear receptor that bears vitamin-A-dependent transcriptional activity. RASSF1A is able to form heterodimers with Nore-1, an RAS effector.Therefore loss of RASSF1A might shift the balance of RAS activity towards a growth-promoting effect.

Related pathways:
* MAPK signaling pathway; ErbB signaling pathway; Ras signaling pathway; Calcium signaling pathway; Cell cycle; p53 signaling pathway; PI3K-Akt signaling pathway
